# Vancomycin resistance - Citrobacter enshiensis
KEGG pathway cens01502
Organism: Citrobacter enshiensis (Prokaryotes > Bacteria > Enterobacteria > Citrobacter)
Genes are placed on KEGG's reference pathway by orthology. The organism may not use every step.
Class: Human Diseases > Drug resistance: antimicrobial

Vancomycin (VCM) is a glycopeptide antibiotic agent that inhibits the synthesis of peptidolgycan in the production of bacterial cell walls. It is active in most Gram-positive bacteria and acts by binding to the D-Ala-D-Ala C-terminus of pentapeptide, thus blocking the addition of subunits to the peptidoglycan backbone. The resistance to VCM was first described among enterococci in the late 1980s in Europe. Subsequently, vancomycin-resistant enteococci (VRE) have been observed in many countries. The genes encoding resistance are carried on plasmids that can tranfer themselves from cell to cell and on tranponsons that can jump from plamids to the chromosome. Up to now, at least six resistance operon types are characterized, namely VanA, VanB, VanC, VanD, VanE and VanG. The VanA and VanB operons are detected on plasmids or in the chromosome, whereas the rest are found in the chromosome. In addition, Streptomyces, which is non-pathogenic, non-glycopeptide-producing actinomycete, also shows high-level resistance to VCM. In Streptomyces, novel genes (vanK and vanJ) are characterized with no counterparts found in the resistance clusters of pathogenic bacteria. The expression of vancomycin resistance pathway is induced by the VanS-VanR two component system, and D-Ala-D-Lac or D-Ala-D-Ser dipsipeptides are formed in place of D-Ala-D-Ala dipeptide. Thus, VCM cannot bind to pentadepsipeptide[D-Lac] or pentadepsipeptide[D-Ser]. The D-Ala-D-Lac variation shows high levels of resistance to VCM, especially in VanA type, wheras the D-Ala-D-Ser variation shows low levels of resistance. The modified pepidoglycan can interact with cross-linking enzymes (PBPs), thus cell wall is successfully formed.

## Genes
* ddpX (P2W74_12155): D-alanyl-D-alanine dipeptidase [K08641; EC 3.4.13.22]
* ddlA (P2W74_17630): D-alanine--D-alanine ligase [K01921; EC 6.3.2.4]
* P2W74_19080: D-alanine--D-alanine ligase [K01921; EC 6.3.2.4]
* dadX (P2W74_13630): catabolic alanine racemase DadX [K01775; EC 5.1.1.1]
* alr (P2W74_21490): alanine racemase [K01775; EC 5.1.1.1]
* murF (P2W74_19110): UDP-N-acetylmuramoyl-tripeptide--D-alanyl-D-alanine ligase [K01929; EC 6.3.2.10]
* mraY (P2W74_19105): phospho-N-acetylmuramoyl-pentapeptide-transferase [K01000; EC 2.7.8.13]
* murG (P2W74_19090): undecaprenyldiphospho-muramoylpentapeptide beta-N-acetylglucosaminyltransferase [K02563; EC 2.4.1.227]
